Vitamin B6 metabolism - Legionella longbeachae
KEGG pathway llo00750
Organism: Legionella longbeachae (Prokaryotes > Bacteria > other Gammaproteobacteria > Legionella)
Projected from a reference pathway through KEGG orthologs, so not all of it need apply to this organism.
Class: Metabolism > Metabolism of cofactors and vitamins

[Pyridoxal phosphate biosynthesis, erythrose-4P => pyridoxal-P (module M00124, partly present)]
Step 1: D-Erythrose 4-phosphate <=> 4-Phospho-D-erythronate. Reaction R01825. No gene is listed for this step.
Step 2: 4-Phospho-D-erythronate <=> 2-Oxo-3-hydroxy-4-phosphobutanoate. 4-Phospho-D-erythronate + NAD+ <=> 2-Oxo-3-hydroxy-4-phosphobutanoate + NADH + H+ (R04210, EC 1.1.1.290). Catalysed by erythronate-4-phosphate dehydrogenase: pdxB (LLO_0860).
Step 3: 2-Oxo-3-hydroxy-4-phosphobutanoate <=> O-Phospho-4-hydroxy-L-threonine. O-Phospho-4-hydroxy-L-threonine + 2-Oxoglutarate <=> 2-Oxo-3-hydroxy-4-phosphobutanoate + L-Glutamate (R05085, EC 2.6.1.52). Catalysed by phosphoserine aminotransferase: serC (LLO_1801).
Step 4: O-Phospho-4-hydroxy-L-threonine => 2-Amino-3-oxo-4-phosphonooxybutyrate. O-Phospho-4-hydroxy-L-threonine + NAD+ <=> 2-Amino-3-oxo-4-phosphonooxybutyrate + NADH + H+ (R05681, EC 1.1.1.262). Catalysed by 4-hydroxythreonine-4-phosphate dehydrogenase: pdxA (LLO_0469).
Step 5: 2-Amino-3-oxo-4-phosphonooxybutyrate => 3-Amino-2-oxopropyl phosphate. 2-Amino-3-oxo-4-phosphonooxybutyrate <=> 3-Amino-2-oxopropyl phosphate + CO2 (R07406, EC 1.1.1.262). Catalysed by 4-hydroxythreonine-4-phosphate dehydrogenase: pdxA.
Step 6: 3-Amino-2-oxopropyl phosphate => Pyridoxine phosphate. 3-Amino-2-oxopropyl phosphate + 1-Deoxy-D-xylulose 5-phosphate <=> Pyridoxine phosphate + Orthophosphate + 2 H2O (R05838, EC 2.6.99.2). Catalysed by pyridoxine 5-phosphate synthase: pdxJ (LLO_1950).
Step 7: Pyridoxine phosphate => Pyridoxal phosphate. Pyridoxine phosphate + Oxygen <=> Hydrogen peroxide + Pyridoxal phosphate (R00278, EC 1.4.3.5). Catalysed by pyridoxamine 5'-phosphate oxidase: pdxH (LLO_0401), LLO_2674.

[Further reactions]
* Pyridoxine <=> Pyridoxal. Pyridoxine + Oxygen <=> Pyridoxal + Hydrogen peroxide (R01711, EC 1.4.3.5). Catalysed by pyridoxamine 5'-phosphate oxidase: pdxH, LLO_2674.
* Pyridoxamine phosphate => Pyridoxal phosphate. Pyridoxamine phosphate + H2O + Oxygen <=> Pyridoxal phosphate + Ammonia + Hydrogen peroxide (R00277, EC 1.4.3.5). Catalysed by pyridoxamine 5'-phosphate oxidase: pdxH, LLO_2674.
* Pyridoxamine <=> Pyridoxal. Pyridoxamine + H2O + Oxygen <=> Pyridoxal + Ammonia + Hydrogen peroxide (R01710, EC 1.4.3.5). Catalysed by pyridoxamine 5'-phosphate oxidase: pdxH, LLO_2674.
